AGORA2 Acinetobacter junii CIP 64 5: genome-scale metabolic model of Acinetobacter junii CIP 64 5 (version 2.01)
AGORA2 reconstructs the metabolism of human-associated microbes: drafts from KBase/ModelSEED refined with the DEMETER pipeline (Heinken et al. 2023, PMID 36658342).

The model has 1729 reactions, 1704 metabolites and 994 genes. Metabolites by compartment: cytosol 1474, extracellular space 115, periplasm 115.

Subsystems (reactions, genes):
- Transport, periplasmatic: 245, 0
- Glycerophospholipid metabolism: 191, 56
- Fatty acid synthesis: 136, 29
- Exchange/demand reaction: 129, 115
- Nucleotide interconversion: 63, 47
- Xenobiotics metabolism: 43, 40
- Valine, leucine, and isoleucine metabolism: 39, 48
- Arginine and proline metabolism: 34, 42
- Folate metabolism: 30, 32
- Lipopolysaccharide biosynthesis: 30, 20
- Cell wall biosynthesis: 26, 28
- Methionine and cysteine metabolism: 25, 31
- Glycolysis/gluconeogenesis: 24, 32
- Flavonoid, isoflavonoid, and polyphenol metabolism: 24, 24
- Reactions with no subsystem: 24, 13
- Ubiquinone and other terpenoid-quinone biosynthesis: 22, 10
- Glycine, serine, alanine, and threonine metabolism: 22, 32
- Citric acid cycle: 19, 26
- Pyruvate metabolism: 19, 32
- Fatty acid oxidation: 18, 19
- Peptide metabolism: 18, 7
- NAD metabolism: 18, 25
- Histidine metabolism: 18, 26
- Terpenoid backbone biosynthesis: 17, 15
- Lysine metabolism: 16, 20
- Aminosugar metabolism: 16, 19
- Pentose phosphate pathway: 16, 15
- Biotin metabolism: 15, 8
- Tryptophan metabolism: 15, 27
- Phenylalanine metabolism: 15, 25
- Propanoate metabolism: 14, 23
- Tyrosine metabolism: 14, 21
- Vitamin B6 metabolism: 14, 15
- Miscellaneous: 14, 21
- Vitamin B2 metabolism: 14, 18
- Pyrimidine catabolism: 13, 13
- Vitamin B12 metabolism: 13, 8
- Thiamine metabolism: 13, 15
- CoA synthesis: 12, 9
- Glutamate metabolism: 12, 15
- Sulfur metabolism: 12, 19
- Purine synthesis: 12, 14
- Benzoate degradation: 11, 11
- Alanine and aspartate metabolism: 11, 19
- Glyoxylate and dicarboxylate metabolism: 11, 13
- Pentose and glucuronate interconversions: 10, 13
- Beta-alanine metabolism: 9, 14
- Glutathione metabolism: 9, 21
- Urea cycle: 9, 12
- Pyrimidine synthesis: 9, 19
- Heme synthesis: 9, 8
- Purine catabolism: 8, 18
- Fructose and mannose metabolism: 8, 13
- Inositol phosphate metabolism: 8, 10
- Nitrogen metabolism: 7, 5
- Butanoate metabolism: 6, 13
- Drug metabolism: 6, 1
- Nucleotide sugar metabolism: 5, 6
- Aminobenzoate degradation: 4, 8
- Atrazine degradation: 4, 5
- Phenylpropanoid biosynthesis: 4, 2
- Galactose metabolism: 4, 9
- Cholesterol metabolism: 4, 3
- Methane metabolism: 4, 2
- O-glycan degradation: 4, 1
- Vitamin A metabolism: 4, 9
- Naphthalene degradation: 4, 3
- Others: 4, 5
- Unassigned: 4, 4
- Zeatin biosynthesis: 3, 4
- Steroid metabolism: 3, 5
- N-glycan degradation: 3, 3
- Tetrahydrobiopterin metabolism: 3, 2
- Nucleotide salvage pathway: 3, 3
- Bile acid synthesis: 3, 9
- Fatty acid biosynthesis: 3, 3
- ROS detoxification: 3, 9
- Polycyclic aromatic hydrocarbon degradation: 2, 1
- Fluorobenzoate degradation: 2, 2
- Toluene degradation: 2, 4
- Carbon fixation pathways in prokaryotes: 2, 8
- Plant polysaccharide degradation: 2, 2
- Bile acid metabolism: 2, 4
- Squalene and cholesterol synthesis: 2, 3
- Diterpenoid biosynthesis: 2, 1
- tRNA Charging: 2, 3
- Geraniol degradation: 2, 5
- Histone phosphorylation: 2, 4
- Starch and sucrose metabolism: 2, 4
- Limonene and pinene degradation: 2, 2
- Taurine and hypotaurine metabolism: 2, 3
- C5-branched dibasic acid metabolism: 1, 2
- Diphthamide synthesis: 1, 1
- Arachidonic acid metabolism: 1, 6
- Biosynthesis of siderophore group nonribosomal peptides: 1, 1
- Ascorbate and aldarate metabolism: 1, 1
- Alkaloid synthesis: 1, 1
- Primary amine metabolism: 1, 1
- D-Arginine and D-ornithine metabolism: 1, 2
- Cyanoamino acid metabolism: 1, 4
- CoA catabolism: 1, 2
- Oxidative phosphorylation: 1, 1
- Isoquinoline alkaloid biosynthesis: 1, 1
- Selenoamino acid metabolism: 1, 1